A KEGG organism pathway
Organism: Asterias amurensis (Northern Pacific seastar) (Eukaryotes > Animals > other Deuterostomes > Echinoderms)
Genes are placed on KEGG's reference pathway by orthology. The organism may not use every step.
Only part of this genome's gene assignments is listed here.

## Genes
* 139945942: ceramide glucosyltransferase [K00720; EC 2.4.1.80]
* 139941322: furin [K01349; EC 3.4.21.75]
* 139951629: serine/threonine-protein phosphatase 2A regulatory subunit A [K03456]
* 139940437: serine/threonine-protein phosphatase 2A regulatory subunit B [K04354]
* 139952892: serine/threonine-protein phosphatase 2A catalytic subunit [K04382; EC 3.1.3.16]
* 139935206: 3-dehydrosphinganine reductase [K04708; EC 1.1.1.102]
* 139952740: laminin, alpha 3/5 [K06240]
* 139936477: soluble epoxide hydrolase / lipid-phosphate phosphatase [K08726; EC 3.3.2.10, 3.1.3.76]
* 139948143: solute carrier family 27 (fatty acid transporter), member 1/4 [K08745; EC 6.2.1.-]
* 139940003: very long chain fatty acid elongase 4-like [K10249; EC 2.3.1.199]
* 139953512: very long chain fatty acid elongase 4-like [K10249; EC 2.3.1.199]
* 139953638: very long chain fatty acid elongase 4-like [K10249; EC 2.3.1.199]
* 139942309: non-lysosomal glucosylceramidase [K17108; EC 3.2.1.45]
* 139950579: kazrin [K28344]

Name of this pathway: Cornified envelope formation - Asterias amurensis (Northern Pacific seastar)
KEGG pathway aamu04382
Class: Organismal Systems > Development and regeneration
